Nitrogen metabolism - Methanocaldococcus bathoardescens
KEGG pathway mjh00910
Organism: Methanocaldococcus bathoardescens (Prokaryotes > Archaea > Methanobacteriota > Methanocaldococcus)
Derived from the reference map by orthology, which does not show that the pathway is active here.
Class: Metabolism > Energy metabolism

## Reactions
- Nitrogen => Ammonia. 16 ATP + Nitrogen + 8 Reduced ferredoxin + 8 H+ + 16 H2O <=> 16 Orthophosphate + 16 ADP + 8 Oxidized ferredoxin + 2 Ammonia + Hydrogen (R05185, EC 1.18.6.1). Catalysed by nitrogenase iron protein NifH: JH146_1028.
- Ammonia => L-Glutamine. ATP + L-Glutamate + Ammonia <=> ADP + Orthophosphate + L-Glutamine (R00253, EC 6.3.1.2). Catalysed by glutamine synthetase: JH146_0255.
- CO2 => HCO3-. HCO3- + H+ <=> CO2 + H2O (R10092, EC 4.2.1.1). Catalysed by carbonic anhydrase: JH146_0245; carbonic anhydrase: JH146_0880.
- Hydroxylamine => Ammonia. Ammonia + NAD+ + H2O <=> Hydroxylamine + NADH + H+ (R00143, EC 1.7.99.1). Catalysed by hydroxylamine reductase: JH146_1147.
